Organism: Flaviflexus ciconiae. Proteins placed by automatic annotation (unreviewed entries).

Member: D-alanine--D-alanine ligase (EC 6.3.2.4). Genes: ddl (EJ997_05150, A0A3Q9G3W6), ddl (EJ997_09470, A0A3Q9G507)
  2 D-alanine + ATP = D-alanyl-D-alanine + ADP + phosphate + H(+) [RHEA:11224]
Member: UDP-N-acetylmuramate dehydrogenase (EC 1.3.1.98). Genes: murB (EJ997_00470, A0A3Q9G2S0)
  UDP-N-acetyl-alpha-D-muramate + NADP(+) = UDP-N-acetyl-3-O-(1-carboxyvinyl)-alpha-D-glucosamine + NADPH + H(+) [RHEA:12248]
Member: glutamate racemase (EC 5.1.1.3). Genes: murI (EJ997_05390, A0A3S9PWZ9)
  L-glutamate = D-glutamate [RHEA:12813]
Member: UDP-N-acetylmuramoyl-L-alanine--D-glutamate ligase (EC 6.3.2.9). Genes: murD (EJ997_01590, A0A3S9PV49)
  UDP-N-acetyl-alpha-D-muramoyl-L-alanine + D-glutamate + ATP = UDP-N-acetyl-alpha-D-muramoyl-L-alanyl-D-glutamate + ADP + phosphate + H(+) [RHEA:16429]
Member: UDP-N-acetylglucosamine 1-carboxyvinyltransferase (EC 2.5.1.7). Genes: murA (EJ997_05180, A0A3Q9G1J0)
  phosphoenolpyruvate + UDP-N-acetyl-alpha-D-glucosamine = UDP-N-acetyl-3-O-(1-carboxyvinyl)-alpha-D-glucosamine + phosphate [RHEA:18681]
Member: UDP-N-acetylmuramate--L-alanine ligase (EC 6.3.2.8). Genes: murC (EJ997_01605, A0A3S9PV80)
  UDP-N-acetyl-alpha-D-muramate + L-alanine + ATP = UDP-N-acetyl-alpha-D-muramoyl-L-alanine + ADP + phosphate + H(+) [RHEA:23372]
Member: UDP-N-acetylmuramoyl-tripeptide--D-alanyl-D-alanine ligase (EC 6.3.2.10). Genes: murF (EJ997_01580, A0A3Q9G6E4)
  D-alanyl-D-alanine + UDP-N-acetyl-alpha-D-muramoyl-L-alanyl-gamma-D-glutamyl-meso-2,6-diaminopimelate + ATP = UDP-N-acetyl-alpha-D-muramoyl-L-alanyl-gamma-D-glutamyl-meso-2,6-diaminopimeloyl-D-alanyl-D-alanine + ADP + phosphate + H(+) [RHEA:28374]
Member: phospho-N-acetylmuramoyl-pentapeptide-transferase (EC 2.7.8.13). Genes: mraY (EJ997_01585, A0A3Q9G5P3)
  UDP-N-acetyl-alpha-D-muramoyl-L-alanyl-gamma-D-glutamyl-meso-2,6-diaminopimeloyl-D-alanyl-D-alanine + di-trans,octa-cis-undecaprenyl phosphate = di-trans,octa-cis-undecaprenyl diphospho-N-acetyl-alpha-D-muramoyl-L-alanyl-D-glutamyl-meso-2,6-diaminopimeloyl-D-alanyl-D-alanine + UMP [RHEA:28386]
Member: undecaprenyldiphospho-muramoylpentapeptide beta-N-acetylglucosaminyltransferase (EC 2.4.1.227). Genes: murG (EJ997_01600, A0A3S9PV27)
  di-trans,octa-cis-undecaprenyl diphospho-N-acetyl-alpha-D-muramoyl-L-alanyl-D-glutamyl-meso-2,6-diaminopimeloyl-D-alanyl-D-alanine + UDP-N-acetyl-alpha-D-glucosamine = di-trans,octa-cis-undecaprenyl diphospho-[N-acetyl-alpha-D-glucosaminyl-(1->4)]-N-acetyl-alpha-D-muramoyl-L-alanyl-D-glutamyl-meso-2,6-diaminopimeloyl-D-alanyl-D-alanine + UDP + H(+) [RHEA:31227]
Other members. Genes: murE (EJ997_01575, A0A3Q9G0K8)

Pathway: peptidoglycan biosynthesis (cell wall biogenesis) in Flaviflexus ciconiae.
